Haecon_GEMv08 (haecon-GEM): Transport reactions (part 5 of 18)
Organism: Haemonchus contortus
3898 reactions and 266 genes.

729. MAR05885
   asparagine [extracellular] + histidine [cytosol] + Na+ [extracellular] → asparagine [cytosol] + histidine [extracellular] + Na+ [cytosol]
   Genes: V3C99_007156
   Evidence: PMID 14770309, 14770310

730. MAR05950
   asparagine [cytosol] + ornithine [extracellular] → asparagine [extracellular] + ornithine [cytosol]
   Genes: V3C99_007156 and V3C99_011790
   Evidence: PMID 14770309, 14770310

731. MAR05886
   asparagine [extracellular] + citrulline [cytosol] + Na+ [extracellular] → asparagine [cytosol] + citrulline [extracellular] + Na+ [cytosol]
   Genes: V3C99_007156
   Evidence: PMID 14770309, 14770310

732. MAR05966
   asparagine [cytosol] + histidine [extracellular] → asparagine [extracellular] + histidine [cytosol]
   Genes: V3C99_007156 and V3C99_011790
   Evidence: PMID 14770309, 14770310

733. Transport of L-Asparagine by Atb0 Transporter (MAR06865)
   asparagine [extracellular] + chloride [extracellular] + 2 Na+ [extracellular] → asparagine [cytosol] + chloride [cytosol] + 2 Na+ [cytosol]
   Genes: V3C99_002716
   Evidence: PMID 18195088

734. MAR05096
   asparagine [cytosol] → asparagine [mitochondria]
   Evidence: PMID 11452978

735. MAR05570
   asparagine [cytosol] + homoserine [extracellular] ⇌ asparagine [extracellular] + homoserine [cytosol]
   Genes: V3C99_004581 or V3C99_007156
   Evidence: PMID 14770309, 14770310

736. MAR05552
   asparagine [cytosol] + cysteine [extracellular] ⇌ asparagine [extracellular] + cysteine [cytosol]
   Genes: V3C99_004581 or V3C99_007156
   Evidence: PMID 14770309, 14770310

737. MAR05568
   asparagine [cytosol] + valine [extracellular] ⇌ asparagine [extracellular] + valine [cytosol]
   Genes: V3C99_004581 or V3C99_007156
   Evidence: PMID 14770309, 14770310

738. MAR05558
   asparagine [cytosol] + leucine [extracellular] ⇌ asparagine [extracellular] + leucine [cytosol]
   Genes: V3C99_004581 or V3C99_007156
   Evidence: PMID 14770309, 14770310

739. MAR05563
   asparagine [cytosol] + proline [extracellular] ⇌ asparagine [extracellular] + proline [cytosol]
   Genes: V3C99_004581 or V3C99_007156
   Evidence: PMID 14770309, 14770310

740. MAR05545
   asparagine [cytosol] + tyrosine [extracellular] ⇌ asparagine [extracellular] + tyrosine [cytosol]
   Genes: V3C99_004581 or V3C99_007156
   Evidence: PMID 14770309, 14770310

741. MAR05495
   asparagine [cytosol] + glutamine [extracellular] ⇌ asparagine [extracellular] + glutamine [cytosol]
   Genes: V3C99_004581 or V3C99_007156
   Evidence: PMID 14770309, 14770310

742. Asparagine Transport by B0At3 (MAR09872)
   asparagine [extracellular] + chloride [extracellular] + Na+ [extracellular] → asparagine [cytosol] + chloride [cytosol] + Na+ [cytosol]
   Genes: V3C99_017463

743. MAR05571
   asparagine [cytosol] + isoleucine [extracellular] ⇌ asparagine [extracellular] + isoleucine [cytosol]
   Genes: V3C99_004581 or V3C99_007156
   Evidence: PMID 14770309, 14770310

744. MAR05518
   asparagine [cytosol] + methionine [extracellular] ⇌ asparagine [extracellular] + methionine [cytosol]
   Genes: V3C99_004581 or V3C99_007156
   Evidence: PMID 14770309, 14770310

745. MAR05507
   asparagine [cytosol] + serine [extracellular] ⇌ asparagine [extracellular] + serine [cytosol]
   Genes: V3C99_004581 or V3C99_007156
   Evidence: PMID 14770309, 14770310

746. MAR05468
   asparagine [cytosol] + glycine [extracellular] ⇌ asparagine [extracellular] + glycine [cytosol]
   Genes: V3C99_004581 or V3C99_007156
   Evidence: PMID 14770309, 14770310

747. MAR05569
   asparagine [cytosol] + threonine [extracellular] ⇌ asparagine [extracellular] + threonine [cytosol]
   Genes: V3C99_004581 or V3C99_007156
   Evidence: PMID 14770309, 14770310

748. MAR05530
   threonine [cytosol] + tryptophan [extracellular] ⇌ threonine [extracellular] + tryptophan [cytosol]
   Genes: V3C99_003397
   Evidence: PMID 14770309, 14770310

749. MAR05091
   threonine [extracellular] → threonine [cytosol]
   Genes: V3C99_000117 or V3C99_007156
   Evidence: PMID 12930836, 16288981, 911815, 10049700, 10574970, 11389679, 11557028, 11564694, 12824232, 14574404

750. MAR05539
   phenylalanine [cytosol] + threonine [extracellular] ⇌ phenylalanine [extracellular] + threonine [cytosol]
   Genes: V3C99_003397
   Evidence: PMID 14770309, 14770310

751. MAR05536
   phenylalanine [cytosol] + proline [extracellular] ⇌ phenylalanine [extracellular] + proline [cytosol]
   Genes: V3C99_003397
   Evidence: PMID 14770309, 14770310

752. MAR05538
   phenylalanine [cytosol] + valine [extracellular] ⇌ phenylalanine [extracellular] + valine [cytosol]
   Genes: V3C99_003397
   Evidence: PMID 14770309, 14770310

753. MAR05540
   homoserine [cytosol] + phenylalanine [extracellular] ⇌ homoserine [extracellular] + phenylalanine [cytosol]
   Genes: V3C99_003397
   Evidence: PMID 14770309, 14770310

754. MAR05531
   homoserine [cytosol] + tryptophan [extracellular] ⇌ homoserine [extracellular] + tryptophan [cytosol]
   Genes: V3C99_003397
   Evidence: PMID 14770309, 14770310

755. MAR05797
   glycine [cytosol] + homoserine [extracellular] + Na+ [extracellular] → glycine [extracellular] + homoserine [cytosol] + Na+ [cytosol]
   Genes: V3C99_007156
   Evidence: PMID 14770309, 14770310

756. MAR05589
   glycine [extracellular] + Na+ [extracellular] + serine [cytosol] → glycine [cytosol] + Na+ [cytosol] + serine [extracellular]
   Genes: V3C99_007156
   Evidence: PMID 14770309, 14770310

757. MAR05632
   glycine [cytosol] + Na+ [extracellular] + serine [extracellular] → glycine [extracellular] + Na+ [cytosol] + serine [cytosol]
   Genes: V3C99_007156
   Evidence: PMID 14770309, 14770310

758. MAR05590
   glycine [extracellular] + methionine [cytosol] + Na+ [extracellular] → glycine [cytosol] + methionine [extracellular] + Na+ [cytosol]
   Genes: V3C99_007156
   Evidence: PMID 14770309, 14770310

759. MAR05647
   glycine [cytosol] + methionine [extracellular] + Na+ [extracellular] → glycine [extracellular] + methionine [cytosol] + Na+ [cytosol]
   Genes: V3C99_007156
   Evidence: PMID 14770309, 14770310

760. MAR05591
   glycine [extracellular] + Na+ [extracellular] + tryptophan [cytosol] → glycine [cytosol] + Na+ [cytosol] + tryptophan [extracellular]
   Genes: V3C99_007156
   Evidence: PMID 14770309, 14770310

761. MAR05662
   glycine [cytosol] + Na+ [extracellular] + tryptophan [extracellular] → glycine [extracellular] + Na+ [cytosol] + tryptophan [cytosol]
   Genes: V3C99_007156
   Evidence: PMID 14770309, 14770310

762. MAR05592
   glycine [extracellular] + Na+ [extracellular] + phenylalanine [cytosol] → glycine [cytosol] + Na+ [cytosol] + phenylalanine [extracellular]
   Genes: V3C99_007156
   Evidence: PMID 14770309, 14770310

763. MAR05677
   glycine [cytosol] + Na+ [extracellular] + phenylalanine [extracellular] → glycine [extracellular] + Na+ [cytosol] + phenylalanine [cytosol]
   Genes: V3C99_007156
   Evidence: PMID 14770309, 14770310

764. MAR05593
   glycine [extracellular] + Na+ [extracellular] + tyrosine [cytosol] → glycine [cytosol] + Na+ [cytosol] + tyrosine [extracellular]
   Genes: V3C99_007156
   Evidence: PMID 14770309, 14770310

765. MAR05692
   glycine [cytosol] + Na+ [extracellular] + tyrosine [extracellular] → glycine [extracellular] + Na+ [cytosol] + tyrosine [cytosol]
   Genes: V3C99_007156
   Evidence: PMID 14770309, 14770310

766. MAR05595
   glycine [extracellular] + leucine [cytosol] + Na+ [extracellular] → glycine [cytosol] + leucine [extracellular] + Na+ [cytosol]
   Genes: V3C99_007156
   Evidence: PMID 14770309, 14770310

767. MAR05737
   glycine [cytosol] + Na+ [extracellular] + proline [extracellular] → glycine [extracellular] + Na+ [cytosol] + proline [cytosol]
   Genes: V3C99_007156
   Evidence: PMID 14770309, 14770310

768. MAR05596
   glycine [extracellular] + Na+ [extracellular] + proline [cytosol] → glycine [cytosol] + Na+ [cytosol] + proline [extracellular]
   Genes: V3C99_007156
   Evidence: PMID 14770309, 14770310

769. MAR05767
   glycine [cytosol] + Na+ [extracellular] + valine [extracellular] → glycine [extracellular] + Na+ [cytosol] + valine [cytosol]
   Genes: V3C99_007156
   Evidence: PMID 14770309, 14770310

770. MAR05598
   glycine [extracellular] + Na+ [extracellular] + valine [cytosol] → glycine [cytosol] + Na+ [cytosol] + valine [extracellular]
   Genes: V3C99_007156
   Evidence: PMID 14770309, 14770310

771. MAR05782
   glycine [cytosol] + Na+ [extracellular] + threonine [extracellular] → glycine [extracellular] + Na+ [cytosol] + threonine [cytosol]
   Genes: V3C99_007156
   Evidence: PMID 14770309, 14770310

772. MAR05599
   glycine [extracellular] + Na+ [extracellular] + threonine [cytosol] → glycine [cytosol] + Na+ [cytosol] + threonine [extracellular]
   Genes: V3C99_007156
   Evidence: PMID 14770309, 14770310

773. MAR05812
   glycine [cytosol] + isoleucine [extracellular] + Na+ [extracellular] → glycine [extracellular] + isoleucine [cytosol] + Na+ [cytosol]
   Genes: V3C99_007156
   Evidence: PMID 14770309, 14770310

774. MAR05600
   glycine [extracellular] + homoserine [cytosol] + Na+ [extracellular] → glycine [cytosol] + homoserine [extracellular] + Na+ [cytosol]
   Genes: V3C99_007156
   Evidence: PMID 14770309, 14770310

775. MAR05907
   glycine [cytosol] + lysine [extracellular] → glycine [extracellular] + lysine [cytosol]
   Genes: V3C99_007156 and V3C99_011790
   Evidence: PMID 14770309, 14770310

776. MAR05601
   glycine [extracellular] + isoleucine [cytosol] + Na+ [extracellular] → glycine [cytosol] + isoleucine [extracellular] + Na+ [cytosol]
   Genes: V3C99_007156
   Evidence: PMID 14770309, 14770310

777. MAR05939
   glycine [cytosol] + ornithine [extracellular] → glycine [extracellular] + ornithine [cytosol]
   Genes: V3C99_007156 and V3C99_011790
   Evidence: PMID 14770309, 14770310

778. MAR05827
   glycine [extracellular] + lysine [cytosol] + Na+ [extracellular] → glycine [cytosol] + lysine [extracellular] + Na+ [cytosol]
   Genes: V3C99_007156
   Evidence: PMID 14770309, 14770310

779. MAR05955
   glycine [cytosol] + histidine [extracellular] → glycine [extracellular] + histidine [cytosol]
   Genes: V3C99_007156 and V3C99_011790
   Evidence: PMID 14770309, 14770310

780. MAR05829
   glycine [extracellular] + Na+ [extracellular] + ornithine [cytosol] → glycine [cytosol] + Na+ [cytosol] + ornithine [extracellular]
   Genes: V3C99_007156
   Evidence: PMID 14770309, 14770310

781. MAR07644
   D-alanine [cytosol] + glycine [extracellular] ⇌ D-alanine [extracellular] + glycine [cytosol]
   Genes: V3C99_007156

782. MAR07643
   D-alanine [cytosol] + glutamine [extracellular] ⇌ D-alanine [extracellular] + glutamine [cytosol]
   Genes: V3C99_007156

783. MAR07645
   D-alanine [extracellular] + H+ [extracellular] → D-alanine [cytosol] + H+ [cytosol]
   Genes: V3C99_000117

784. MAR07646
   D-alanine [cytosol] → D-alanine [peroxisome]
   Genes: V3C99_000117

785. MAR08688
   D-alanine [cytosol] + H+ [cytosol] ⇌ D-alanine [lysosome] + H+ [lysosome]
   Genes: V3C99_000117

786. MAR09190
   D-alanine [extracellular] → D-alanine [cytosol]
   Genes: V3C99_007156

787. MAR08733
   D-serine [cytosol] + glutamine [extracellular] ⇌ D-serine [extracellular] + glutamine [cytosol]
   Genes: V3C99_007156

788. MAR08734
   D-serine [cytosol] + glycine [extracellular] ⇌ D-serine [extracellular] + glycine [cytosol]
   Genes: V3C99_007156

789. MAR09191
   D-serine [extracellular] → D-serine [cytosol]
   Genes: V3C99_007156

790. MAR07737
   ATP [cytosol] + 3 glycine [cytosol] + H2O [cytosol] → ADP [cytosol] + 3 glycine [extracellular] + H+ [cytosol] + Pi [cytosol]
   Genes: V3C99_000700

791. MAR05830
   glycine [extracellular] + histidine [cytosol] + Na+ [extracellular] → glycine [cytosol] + histidine [extracellular] + Na+ [cytosol]
   Genes: V3C99_007156
   Evidence: PMID 14770309, 14770310

792. MAR03848
   glycine [cytosol] ⇌ glycine [peroxisome]

793. Transport of Glycine   via Proton Symport, Reversible, Lysosomal (MAR01386)
   glycine [lysosome] + H+ [lysosome] ⇌ glycine [cytosol] + H+ [cytosol]
   Genes: V3C99_000117
   Evidence: PMID 11390972, 11959859

794. Secretion of Glycine  via Secretory Vesicle (ATP Driven) (MAR01396)
   ATP [cytosol] + glycine [cytosol] + H2O [cytosol] → ADP [cytosol] + glycine [extracellular] + H+ [cytosol] + Pi [cytosol]
   Genes: V3C99_000700
   Evidence: PMID 12750892, 15383652

795. MAR06371
   glycine [extracellular] + H+ [extracellular] → glycine [cytosol] + H+ [cytosol]
   Genes: V3C99_000117
   Evidence: PMID 12748860

796. Hydrolysis of Glycylycine for Uptake (MAR06898)
   H2O + Glycyl-Glycine ⇌ 2 glycine  (cytosol)
   Genes: V3C99_017660
   Evidence: PMID 6993048, 4652039, 4919261, 20178671, 12473676

797. Hydrolysis of Glycylproline (MAR07193)
   H2O + L-Prolinylglycine ⇌ glycine + proline  (cytosol)
   Genes: V3C99_003364 or V3C99_003365
   Evidence: PMID 15552267

798. Hydrolysis of Leucylglycine (MAR08979)
   H2O + Leucyl-Glycine ⇌ glycine + leucine  (cytosol)
   Note: most probable reaction. added during gap filling.

799. Hydrolysis of Glycylleucine (MAR11411)
   H2O + Glycylleucine ⇌ glycine + leucine  (cytosol)
   Genes: V3C99_017660
   Evidence: PMID 4074331, 964683

800. Hydrolysis of Prolylglycine (MAR11414)
   H2O + Glycylproline ⇌ glycine + proline  (cytosol)
   Genes: V3C99_003364 or V3C99_003365
   Evidence: PMID 14580160, 2317925, 18340504, 5817414

801. MAR05472
   glycine [cytosol] + isoleucine [extracellular] ⇌ glycine [extracellular] + isoleucine [cytosol]
   Genes: V3C99_004581 or V3C99_007156
   Evidence: PMID 14770309, 14770310

802. MAR09616
   chloride [extracellular] + glycine [extracellular] + Na+ [extracellular] → chloride [cytosol] + glycine [cytosol] + Na+ [cytosol]
   Genes: V3C99_002716

803. MAR05469
   glycine [cytosol] + valine [extracellular] ⇌ glycine [extracellular] + valine [cytosol]
   Genes: V3C99_004581 or V3C99_007156
   Evidence: PMID 14770309, 14770310

804. MAR05320
   glycine [extracellular] + Na+ [extracellular] → glycine [cytosol] + Na+ [cytosol]
   Genes: V3C99_017463
   Evidence: PMID 12845534, 10823827, 11452978, 15632147

805. MAR05461
   glycine [cytosol] + methionine [extracellular] ⇌ glycine [extracellular] + methionine [cytosol]
   Genes: V3C99_004581 or V3C99_007156
   Evidence: PMID 14770309, 14770310

806. MAR05471
   glycine [cytosol] + homoserine [extracellular] ⇌ glycine [extracellular] + homoserine [cytosol]
   Genes: V3C99_004581 or V3C99_007156
   Evidence: PMID 14770309, 14770310

807. MAR05462
   glycine [cytosol] + tryptophan [extracellular] ⇌ glycine [extracellular] + tryptophan [cytosol]
   Genes: V3C99_004581 or V3C99_007156
   Evidence: PMID 14770309, 14770310

808. MAR05464
   glycine [cytosol] + tyrosine [extracellular] ⇌ glycine [extracellular] + tyrosine [cytosol]
   Genes: V3C99_004581 or V3C99_007156
   Evidence: PMID 14770309, 14770310

809. MAR05467
   glycine [cytosol] + proline [extracellular] ⇌ glycine [extracellular] + proline [cytosol]
   Genes: V3C99_004581 or V3C99_007156
   Evidence: PMID 14770309, 14770310

810. MAR05466
   glycine [cytosol] + leucine [extracellular] ⇌ glycine [extracellular] + leucine [cytosol]
   Genes: V3C99_004581 or V3C99_007156
   Evidence: PMID 14770309, 14770310

811. MAR05463
   glycine [cytosol] + phenylalanine [extracellular] ⇌ glycine [extracellular] + phenylalanine [cytosol]
   Genes: V3C99_004581 or V3C99_007156
   Evidence: PMID 14770309, 14770310

812. MAR05459
   glutamine [cytosol] + glycine [extracellular] ⇌ glutamine [extracellular] + glycine [cytosol]
   Genes: V3C99_004581 or V3C99_007156
   Evidence: PMID 14770309, 14770310

813. Transport of L-Glutamine by Atb0 Transporter (MAR06896)
   chloride [extracellular] + glutamine [extracellular] + 2 Na+ [extracellular] → chloride [cytosol] + glutamine [cytosol] + 2 Na+ [cytosol]
   Genes: V3C99_002716
   Evidence: PMID 18195088

814. MAR05101
   glutamine [cytosol] + H+ [inner mitochondria] → glutamine [mitochondria] + H+ [mitochondria]
   Evidence: PMID 11004451, 2015813

815. MAR05102
   glutamine [mitochondria] + H+ [inner mitochondria] → glutamine [cytosol] + H+ [mitochondria]

816. L-Glutamine Transport via Electroneutral Transporter (MAR01381)
   glutamine [cytosol] → glutamine [mitochondria]

817. MAR05496
   glutamine [cytosol] + valine [extracellular] ⇌ glutamine [extracellular] + valine [cytosol]
   Genes: V3C99_004581 or V3C99_007156
   Evidence: PMID 14770309, 14770310

818. MAR05488
   glutamine [cytosol] + methionine [extracellular] ⇌ glutamine [extracellular] + methionine [cytosol]
   Genes: V3C99_004581 or V3C99_007156
   Evidence: PMID 14770309, 14770310

819. MAR05499
   glutamine [cytosol] + isoleucine [extracellular] ⇌ glutamine [extracellular] + isoleucine [cytosol]
   Genes: V3C99_004581 or V3C99_007156
   Evidence: PMID 14770309, 14770310

820. MAR05491
   glutamine [cytosol] + tyrosine [extracellular] ⇌ glutamine [extracellular] + tyrosine [cytosol]
   Genes: V3C99_004581 or V3C99_007156
   Evidence: PMID 14770309, 14770310

821. MAR05489
   glutamine [cytosol] + tryptophan [extracellular] ⇌ glutamine [extracellular] + tryptophan [cytosol]
   Genes: V3C99_004581 or V3C99_007156
   Evidence: PMID 14770309, 14770310

822. MAR05490
   glutamine [cytosol] + phenylalanine [extracellular] ⇌ glutamine [extracellular] + phenylalanine [cytosol]
   Genes: V3C99_004581 or V3C99_007156
   Evidence: PMID 14770309, 14770310

823. MAR05494
   glutamine [cytosol] + proline [extracellular] ⇌ glutamine [extracellular] + proline [cytosol]
   Genes: V3C99_004581 or V3C99_007156
   Evidence: PMID 14770309, 14770310

824. MAR05498
   glutamine [cytosol] + homoserine [extracellular] ⇌ glutamine [extracellular] + homoserine [cytosol]
   Genes: V3C99_004581 or V3C99_007156
   Evidence: PMID 14770309, 14770310

825. MAR05493
   glutamine [cytosol] + leucine [extracellular] ⇌ glutamine [extracellular] + leucine [cytosol]
   Genes: V3C99_004581 or V3C99_007156
   Evidence: PMID 14770309, 14770310

826. MAR05640
   leucine [cytosol] + Na+ [extracellular] + serine [extracellular] → leucine [extracellular] + Na+ [cytosol] + serine [cytosol]
   Genes: V3C99_007156
   Evidence: PMID 14770309, 14770310

827. MAR05725
   leucine [extracellular] + Na+ [extracellular] + serine [cytosol] → leucine [cytosol] + Na+ [cytosol] + serine [extracellular]
   Genes: V3C99_007156
   Evidence: PMID 14770309, 14770310

828. MAR05655
   leucine [cytosol] + methionine [extracellular] + Na+ [extracellular] → leucine [extracellular] + methionine [cytosol] + Na+ [cytosol]
   Genes: V3C99_007156
   Evidence: PMID 14770309, 14770310

829. MAR05726
   leucine [extracellular] + methionine [cytosol] + Na+ [extracellular] → leucine [cytosol] + methionine [extracellular] + Na+ [cytosol]
   Genes: V3C99_007156
   Evidence: PMID 14770309, 14770310

830. MAR05670
   leucine [cytosol] + Na+ [extracellular] + tryptophan [extracellular] → leucine [extracellular] + Na+ [cytosol] + tryptophan [cytosol]
   Genes: V3C99_007156
   Evidence: PMID 14770309, 14770310

831. MAR05727
   leucine [extracellular] + Na+ [extracellular] + tryptophan [cytosol] → leucine [cytosol] + Na+ [cytosol] + tryptophan [extracellular]
   Genes: V3C99_007156
   Evidence: PMID 14770309, 14770310

832. MAR05685
   leucine [cytosol] + Na+ [extracellular] + phenylalanine [extracellular] → leucine [extracellular] + Na+ [cytosol] + phenylalanine [cytosol]
   Genes: V3C99_007156
   Evidence: PMID 14770309, 14770310

833. MAR05728
   leucine [extracellular] + Na+ [extracellular] + phenylalanine [cytosol] → leucine [cytosol] + Na+ [cytosol] + phenylalanine [extracellular]
   Genes: V3C99_007156
   Evidence: PMID 14770309, 14770310

834. MAR05700
   leucine [cytosol] + Na+ [extracellular] + tyrosine [extracellular] → leucine [extracellular] + Na+ [cytosol] + tyrosine [cytosol]
   Genes: V3C99_007156
   Evidence: PMID 14770309, 14770310

835. MAR05729
   leucine [extracellular] + Na+ [extracellular] + tyrosine [cytosol] → leucine [cytosol] + Na+ [cytosol] + tyrosine [extracellular]
   Genes: V3C99_007156
   Evidence: PMID 14770309, 14770310

836. MAR05746
   leucine [cytosol] + Na+ [extracellular] + proline [extracellular] → leucine [extracellular] + Na+ [cytosol] + proline [cytosol]
   Genes: V3C99_007156
   Evidence: PMID 14770309, 14770310

837. MAR05731
   leucine [extracellular] + Na+ [extracellular] + proline [cytosol] → leucine [cytosol] + Na+ [cytosol] + proline [extracellular]
   Genes: V3C99_007156
   Evidence: PMID 14770309, 14770310

838. MAR05776
   leucine [cytosol] + Na+ [extracellular] + valine [extracellular] → leucine [extracellular] + Na+ [cytosol] + valine [cytosol]
   Genes: V3C99_007156
   Evidence: PMID 14770309, 14770310

839. MAR05733
   leucine [extracellular] + Na+ [extracellular] + valine [cytosol] → leucine [cytosol] + Na+ [cytosol] + valine [extracellular]
   Genes: V3C99_007156
   Evidence: PMID 14770309, 14770310

840. MAR05791
   leucine [cytosol] + Na+ [extracellular] + threonine [extracellular] → leucine [extracellular] + Na+ [cytosol] + threonine [cytosol]
   Genes: V3C99_007156
   Evidence: PMID 14770309, 14770310

841. MAR05734
   leucine [extracellular] + Na+ [extracellular] + threonine [cytosol] → leucine [cytosol] + Na+ [cytosol] + threonine [extracellular]
   Genes: V3C99_007156
   Evidence: PMID 14770309, 14770310

842. MAR05806
   homoserine [extracellular] + leucine [cytosol] + Na+ [extracellular] → homoserine [cytosol] + leucine [extracellular] + Na+ [cytosol]
   Genes: V3C99_007156
   Evidence: PMID 14770309, 14770310

843. MAR05645
   homoserine [cytosol] + Na+ [extracellular] + serine [extracellular] → homoserine [extracellular] + Na+ [cytosol] + serine [cytosol]
   Genes: V3C99_007156
   Evidence: PMID 14770309, 14770310

844. MAR05800
   homoserine [extracellular] + Na+ [extracellular] + serine [cytosol] → homoserine [cytosol] + Na+ [cytosol] + serine [extracellular]
   Genes: V3C99_007156
   Evidence: PMID 14770309, 14770310

845. MAR05660
   homoserine [cytosol] + methionine [extracellular] + Na+ [extracellular] → homoserine [extracellular] + methionine [cytosol] + Na+ [cytosol]
   Genes: V3C99_007156
   Evidence: PMID 14770309, 14770310

846. MAR05801
   homoserine [extracellular] + methionine [cytosol] + Na+ [extracellular] → homoserine [cytosol] + methionine [extracellular] + Na+ [cytosol]
   Genes: V3C99_007156
   Evidence: PMID 14770309, 14770310

847. MAR05675
   homoserine [cytosol] + Na+ [extracellular] + tryptophan [extracellular] → homoserine [extracellular] + Na+ [cytosol] + tryptophan [cytosol]
   Genes: V3C99_007156
   Evidence: PMID 14770309, 14770310

848. MAR05802
   homoserine [extracellular] + Na+ [extracellular] + tryptophan [cytosol] → homoserine [cytosol] + Na+ [cytosol] + tryptophan [extracellular]
   Genes: V3C99_007156
   Evidence: PMID 14770309, 14770310

849. MAR05690
   homoserine [cytosol] + Na+ [extracellular] + phenylalanine [extracellular] → homoserine [extracellular] + Na+ [cytosol] + phenylalanine [cytosol]
   Genes: V3C99_007156
   Evidence: PMID 14770309, 14770310

850. MAR05803
   homoserine [extracellular] + Na+ [extracellular] + phenylalanine [cytosol] → homoserine [cytosol] + Na+ [cytosol] + phenylalanine [extracellular]
   Genes: V3C99_007156
   Evidence: PMID 14770309, 14770310

851. MAR05705
   homoserine [cytosol] + Na+ [extracellular] + tyrosine [extracellular] → homoserine [extracellular] + Na+ [cytosol] + tyrosine [cytosol]
   Genes: V3C99_007156
   Evidence: PMID 14770309, 14770310

852. MAR05804
   homoserine [extracellular] + Na+ [extracellular] + tyrosine [cytosol] → homoserine [cytosol] + Na+ [cytosol] + tyrosine [extracellular]
   Genes: V3C99_007156
   Evidence: PMID 14770309, 14770310

853. MAR05720
   cysteine [extracellular] + homoserine [cytosol] + Na+ [extracellular] → cysteine [cytosol] + homoserine [extracellular] + Na+ [cytosol]
   Genes: V3C99_007156
   Evidence: PMID 14770309, 14770310

854. MAR05775
   cysteine [cytosol] + Na+ [extracellular] + valine [extracellular] → cysteine [extracellular] + Na+ [cytosol] + valine [cytosol]
   Genes: V3C99_007156
   Evidence: PMID 14770309, 14770310

855. MAR05718
   cysteine [extracellular] + Na+ [extracellular] + valine [cytosol] → cysteine [cytosol] + Na+ [cytosol] + valine [extracellular]
   Genes: V3C99_007156
   Evidence: PMID 14770309, 14770310

856. MAR05790
   cysteine [cytosol] + Na+ [extracellular] + threonine [extracellular] → cysteine [extracellular] + Na+ [cytosol] + threonine [cytosol]
   Genes: V3C99_007156 or V3C99_017115
   Evidence: PMID 14770309, 14770310

857. MAR05719
   cysteine [extracellular] + Na+ [extracellular] + threonine [cytosol] → cysteine [cytosol] + Na+ [cytosol] + threonine [extracellular]
   Genes: V3C99_007156 or V3C99_017115
   Evidence: PMID 14770309, 14770310

858. MAR05805
   cysteine [cytosol] + homoserine [extracellular] + Na+ [extracellular] → cysteine [extracellular] + homoserine [cytosol] + Na+ [cytosol]
   Genes: V3C99_007156
   Evidence: PMID 14770309, 14770310

859. MAR05721
   cysteine [extracellular] + isoleucine [cytosol] + Na+ [extracellular] → cysteine [cytosol] + isoleucine [extracellular] + Na+ [cytosol]
   Genes: V3C99_007156
   Evidence: PMID 14770309, 14770310

860. MAR05820
   cysteine [cytosol] + isoleucine [extracellular] + Na+ [extracellular] → cysteine [extracellular] + isoleucine [cytosol] + Na+ [cytosol]
   Genes: V3C99_007156
   Evidence: PMID 14770309, 14770310

861. MAR05867
   cysteine [extracellular] + lysine [cytosol] + Na+ [extracellular] → cysteine [cytosol] + lysine [extracellular] + Na+ [cytosol]
   Genes: V3C99_007156
   Evidence: PMID 14770309, 14770310

862. MAR05915
   cysteine [cytosol] + lysine [extracellular] → cysteine [extracellular] + lysine [cytosol]
   Genes: V3C99_007156 and V3C99_011790
   Evidence: PMID 14770309, 14770310

863. MAR05869
   cysteine [extracellular] + Na+ [extracellular] + ornithine [cytosol] → cysteine [cytosol] + Na+ [cytosol] + ornithine [extracellular]
   Genes: V3C99_007156
   Evidence: PMID 14770309, 14770310

864. MAR05947
   cysteine [cytosol] + ornithine [extracellular] → cysteine [extracellular] + ornithine [cytosol]
   Genes: V3C99_007156 and V3C99_011790
   Evidence: PMID 14770309, 14770310

865. MAR05870
   cysteine [extracellular] + histidine [cytosol] + Na+ [extracellular] → cysteine [cytosol] + histidine [extracellular] + Na+ [cytosol]
   Genes: V3C99_007156
   Evidence: PMID 14770309, 14770310

866. MAR05963
   cysteine [cytosol] + histidine [extracellular] → cysteine [extracellular] + histidine [cytosol]
   Genes: V3C99_007156 and V3C99_011790
   Evidence: PMID 14770309, 14770310

867. MAR06377
   cysteine [extracellular] + Na+ [extracellular] → cysteine [cytosol] + Na+ [cytosol]
   Genes: V3C99_017115
   Evidence: PMID 12845534, 10823827, 11452978, 15632147

868. MAR05121
   cysteine [cytosol] → cysteine [mitochondria]
   Evidence: PMID 911815, 12930836, 16288981

869. MAR05553
   cysteine [cytosol] + valine [extracellular] ⇌ cysteine [extracellular] + valine [cytosol]
   Genes: V3C99_004581 or V3C99_007156
   Evidence: PMID 14770309, 14770310

870. MAR09599
   chloride [extracellular] + cysteine [extracellular] + 2 Na+ [extracellular] → chloride [cytosol] + cysteine [cytosol] + 2 Na+ [cytosol]
   Genes: V3C99_002716

871. MAR05554
   cysteine [cytosol] + threonine [extracellular] ⇌ cysteine [extracellular] + threonine [cytosol]
   Genes: V3C99_004581 or V3C99_007156
   Evidence: PMID 14770309, 14770310

872. MAR05504
   cysteine [cytosol] + serine [extracellular] ⇌ cysteine [extracellular] + serine [cytosol]
   Genes: V3C99_004581 or V3C99_007156
   Evidence: PMID 14770309, 14770310

873. MAR05525
   cysteine [cytosol] + tryptophan [extracellular] ⇌ cysteine [extracellular] + tryptophan [cytosol]
   Genes: V3C99_004581 or V3C99_007156
   Evidence: PMID 14770309, 14770310

874. Cysteine Transport by B0At3 (MAR09876)
   chloride [extracellular] + cysteine [extracellular] + Na+ [extracellular] → chloride [cytosol] + cysteine [cytosol] + Na+ [cytosol]
   Genes: V3C99_017463

875. MAR05515
   cysteine [cytosol] + methionine [extracellular] ⇌ cysteine [extracellular] + methionine [cytosol]
   Genes: V3C99_004581 or V3C99_007156
   Evidence: PMID 14770309, 14770310

876. MAR05555
   cysteine [cytosol] + homoserine [extracellular] ⇌ cysteine [extracellular] + homoserine [cytosol]
   Genes: V3C99_004581 or V3C99_007156
   Evidence: PMID 14770309, 14770310

877. MAR05542
   cysteine [cytosol] + tyrosine [extracellular] ⇌ cysteine [extracellular] + tyrosine [cytosol]
   Genes: V3C99_004581 or V3C99_007156
   Evidence: PMID 14770309, 14770310

878. MAR05556
   cysteine [cytosol] + isoleucine [extracellular] ⇌ cysteine [extracellular] + isoleucine [cytosol]
   Genes: V3C99_004581 or V3C99_007156
   Evidence: PMID 14770309, 14770310

879. MAR05551
   cysteine [cytosol] + proline [extracellular] ⇌ cysteine [extracellular] + proline [cytosol]
   Genes: V3C99_004581 or V3C99_007156
   Evidence: PMID 14770309, 14770310

880. MAR05087
   proline [cytosol] → proline [extracellular]
   Genes: V3C99_000117 or V3C99_007156
   Evidence: PMID 12930836, 16288981, 911815, 10049700, 10574970, 11389679, 11557028, 11564694, 12824232, 14574404

881. MAR05322
   Na+ [extracellular] + proline [extracellular] → Na+ [cytosol] + proline [cytosol]
   Genes: V3C99_003405 or V3C99_003418 or V3C99_009061
   Evidence: PMID 12845534, 10823827, 11452978, 15632147

882. MAR05527
   proline [cytosol] + tryptophan [extracellular] ⇌ proline [extracellular] + tryptophan [cytosol]
   Genes: V3C99_003397
   Evidence: PMID 14770309, 14770310

883. MAR05740
   Na+ [extracellular] + proline [extracellular] + serine [cytosol] → Na+ [cytosol] + proline [cytosol] + serine [extracellular]
   Genes: V3C99_007156
   Evidence: PMID 14770309, 14770310

884. MAR05641
   Na+ [extracellular] + proline [cytosol] + serine [extracellular] → Na+ [cytosol] + proline [extracellular] + serine [cytosol]
   Genes: V3C99_007156
   Evidence: PMID 14770309, 14770310

885. MAR05741
   methionine [cytosol] + Na+ [extracellular] + proline [extracellular] → methionine [extracellular] + Na+ [cytosol] + proline [cytosol]
   Genes: V3C99_007156
   Evidence: PMID 14770309, 14770310

886. MAR05324
   methionine [extracellular] + Na+ [extracellular] → methionine [cytosol] + Na+ [cytosol]
   Genes: V3C99_005356
   Evidence: PMID 12845534

887. MAR05073
   methionine [cytosol] → methionine [extracellular]
   Genes: V3C99_000117 or V3C99_007156
   Evidence: PMID 12930836, 16288981, 911815, 10049700, 10574970, 11389679, 11557028, 11564694, 12824232, 14574404

888. MAR05650
   methionine [extracellular] + Na+ [extracellular] + serine [cytosol] → methionine [cytosol] + Na+ [cytosol] + serine [extracellular]
   Genes: V3C99_007156
   Evidence: PMID 14770309, 14770310

889. MAR05635
   methionine [cytosol] + Na+ [extracellular] + serine [extracellular] → methionine [extracellular] + Na+ [cytosol] + serine [cytosol]
   Genes: V3C99_007156
   Evidence: PMID 14770309, 14770310

890. MAR05651
   methionine [extracellular] + Na+ [extracellular] + tryptophan [cytosol] → methionine [cytosol] + Na+ [cytosol] + tryptophan [extracellular]
   Genes: V3C99_007156
   Evidence: PMID 14770309, 14770310

891. MAR05666
   methionine [cytosol] + Na+ [extracellular] + tryptophan [extracellular] → methionine [extracellular] + Na+ [cytosol] + tryptophan [cytosol]
   Genes: V3C99_007156
   Evidence: PMID 14770309, 14770310

892. MAR05652
   methionine [extracellular] + Na+ [extracellular] + phenylalanine [cytosol] → methionine [cytosol] + Na+ [cytosol] + phenylalanine [extracellular]
   Genes: V3C99_007156
   Evidence: PMID 14770309, 14770310

893. MAR05681
   methionine [cytosol] + Na+ [extracellular] + phenylalanine [extracellular] → methionine [extracellular] + Na+ [cytosol] + phenylalanine [cytosol]
   Genes: V3C99_007156
   Evidence: PMID 14770309, 14770310

894. MAR05653
   methionine [extracellular] + Na+ [extracellular] + tyrosine [cytosol] → methionine [cytosol] + Na+ [cytosol] + tyrosine [extracellular]
   Genes: V3C99_007156
   Evidence: PMID 14770309, 14770310

895. MAR05696
   methionine [cytosol] + Na+ [extracellular] + tyrosine [extracellular] → methionine [extracellular] + Na+ [cytosol] + tyrosine [cytosol]
   Genes: V3C99_007156
   Evidence: PMID 14770309, 14770310

896. MAR05656
   methionine [extracellular] + Na+ [extracellular] + proline [cytosol] → methionine [cytosol] + Na+ [cytosol] + proline [extracellular]
   Genes: V3C99_007156
   Evidence: PMID 14770309, 14770310

897. MAR05771
   methionine [cytosol] + Na+ [extracellular] + valine [extracellular] → methionine [extracellular] + Na+ [cytosol] + valine [cytosol]
   Genes: V3C99_007156
   Evidence: PMID 14770309, 14770310

898. MAR05658
   methionine [extracellular] + Na+ [extracellular] + valine [cytosol] → methionine [cytosol] + Na+ [cytosol] + valine [extracellular]
   Genes: V3C99_007156
   Evidence: PMID 14770309, 14770310

899. MAR05786
   methionine [cytosol] + Na+ [extracellular] + threonine [extracellular] → methionine [extracellular] + Na+ [cytosol] + threonine [cytosol]
   Genes: V3C99_007156
   Evidence: PMID 14770309, 14770310

900. MAR05659
   methionine [extracellular] + Na+ [extracellular] + threonine [cytosol] → methionine [cytosol] + Na+ [cytosol] + threonine [extracellular]
   Genes: V3C99_007156
   Evidence: PMID 14770309, 14770310

901. MAR05816
   isoleucine [extracellular] + methionine [cytosol] + Na+ [extracellular] → isoleucine [cytosol] + methionine [extracellular] + Na+ [cytosol]
   Genes: V3C99_007156
   Evidence: PMID 14770309, 14770310

902. MAR05092
   isoleucine [cytosol] ⇌ isoleucine [extracellular]
   Genes: V3C99_000117 or V3C99_007156
   Evidence: PMID 12930836, 16288981, 911815, 10049700, 10574970, 11389679, 11557028, 11564694, 12824232, 14574404

903. MAR05532
   isoleucine [cytosol] + tryptophan [extracellular] ⇌ isoleucine [extracellular] + tryptophan [cytosol]
   Genes: V3C99_003397
   Evidence: PMID 14770309, 14770310

904. MAR05541
   isoleucine [cytosol] + phenylalanine [extracellular] ⇌ isoleucine [extracellular] + phenylalanine [cytosol]
   Genes: V3C99_003397
   Evidence: PMID 14770309, 14770310

905. MAR05815
   isoleucine [extracellular] + Na+ [extracellular] + serine [cytosol] → isoleucine [cytosol] + Na+ [cytosol] + serine [extracellular]
   Genes: V3C99_007156
   Evidence: PMID 14770309, 14770310

906. MAR05646
   isoleucine [cytosol] + Na+ [extracellular] + serine [extracellular] → isoleucine [extracellular] + Na+ [cytosol] + serine [cytosol]
   Genes: V3C99_007156
   Evidence: PMID 14770309, 14770310

907. MAR05817
   isoleucine [extracellular] + Na+ [extracellular] + tryptophan [cytosol] → isoleucine [cytosol] + Na+ [cytosol] + tryptophan [extracellular]
   Genes: V3C99_007156
   Evidence: PMID 14770309, 14770310

908. MAR05661
   isoleucine [cytosol] + methionine [extracellular] + Na+ [extracellular] → isoleucine [extracellular] + methionine [cytosol] + Na+ [cytosol]
   Genes: V3C99_007156
   Evidence: PMID 14770309, 14770310

909. MAR05818
   isoleucine [extracellular] + Na+ [extracellular] + phenylalanine [cytosol] → isoleucine [cytosol] + Na+ [cytosol] + phenylalanine [extracellular]
   Genes: V3C99_007156
   Evidence: PMID 14770309, 14770310

910. MAR05676
   isoleucine [cytosol] + Na+ [extracellular] + tryptophan [extracellular] → isoleucine [extracellular] + Na+ [cytosol] + tryptophan [cytosol]
   Genes: V3C99_007156
   Evidence: PMID 14770309, 14770310

911. MAR05819
   isoleucine [extracellular] + Na+ [extracellular] + tyrosine [cytosol] → isoleucine [cytosol] + Na+ [cytosol] + tyrosine [extracellular]
   Genes: V3C99_007156
   Evidence: PMID 14770309, 14770310

912. MAR05691
   isoleucine [cytosol] + Na+ [extracellular] + phenylalanine [extracellular] → isoleucine [extracellular] + Na+ [cytosol] + phenylalanine [cytosol]
   Genes: V3C99_007156
   Evidence: PMID 14770309, 14770310

913. MAR05821
   isoleucine [extracellular] + leucine [cytosol] + Na+ [extracellular] → isoleucine [cytosol] + leucine [extracellular] + Na+ [cytosol]
   Genes: V3C99_007156
   Evidence: PMID 14770309, 14770310

914. MAR05706
   isoleucine [cytosol] + Na+ [extracellular] + tyrosine [extracellular] → isoleucine [extracellular] + Na+ [cytosol] + tyrosine [cytosol]
   Genes: V3C99_007156
   Evidence: PMID 14770309, 14770310

915. MAR05822
   isoleucine [extracellular] + Na+ [extracellular] + proline [cytosol] → isoleucine [cytosol] + Na+ [cytosol] + proline [extracellular]
   Genes: V3C99_007156
   Evidence: PMID 14770309, 14770310

916. MAR05736
   isoleucine [cytosol] + leucine [extracellular] + Na+ [extracellular] → isoleucine [extracellular] + leucine [cytosol] + Na+ [cytosol]
   Genes: V3C99_007156
   Evidence: PMID 14770309, 14770310

917. MAR05824
   isoleucine [extracellular] + Na+ [extracellular] + valine [cytosol] → isoleucine [cytosol] + Na+ [cytosol] + valine [extracellular]
   Genes: V3C99_007156
   Evidence: PMID 14770309, 14770310